# RNA biosynthesis > RNA polymerase II-dependent transcription > transcription co-activation > MEDIATOR complex > head module > component MED19

Organism: Malus domestica
Source: MapMan bin assignment (PLAZA 5.0)

Genes assigned to this bin (3):
- MD10G1146700
- MD05G1152100
- MD10G1256400

Identifier: 15.3.4.4.1.6
Parent bin: RNA biosynthesis > RNA polymerase II-dependent transcription > transcription co-activation > MEDIATOR complex > head module
